Organism: Synechococcus elongatus PCC 7942
Source: SynelCyc 26.5
This pathway was predicted computationally in this organism.

Reaction steps:
1. a 5,10-methylenetetrahydrofolate + H+ + NADH => a 5-methyltetrahydrofolate + NAD+ (EC 1.5.1.20)
   enzyme: 5,10-methylenetetrahydrofolate reductase, encoded by SYNPCC7942_1309; evidence: computational, PMID 15189570
   follows step 6
2. L-homocysteine + a 5-methyltetrahydrofolate => L-methionine + a tetrahydrofolate (EC 2.1.1.13)
   enzyme: 5-methyltetrahydrofolate--homocysteine methyltransferase, encoded by metH (SYNPCC7942_1372)
3. glycine + a 5,10-methylenetetrahydrofolate + H2O <=> L-serine + a tetrahydrofolate (EC 2.1.2.1)
   enzyme: Glycine hydroxymethyltransferase, encoded by glyA (SYNPCC7942_0282); located in cytosol
   follows step 6
4. a 5,10-methylenetetrahydrofolate + dUMP => dTMP + a 7,8-dihydrofolate (EC 2.1.1.45)
   no enzyme is linked to this step in the database
   follows step 6
5. a 7,8-dihydrofolate + NADPH + H+ => a tetrahydrofolate + NADP+ (EC 1.5.1.3)
   enzyme: dihydrofolate reductase, gene not recorded; evidence: computational, PMID 15189570
6. glycine + a tetrahydrofolate + NAD+ => a 5,10-methylenetetrahydrofolate + ammonium + CO2 + NADH (EC 1.4.1.27)
   enzyme: glycine decarboxylase, encoded by gcvP (SYNPCC7942_2047) + gcvT (SYNPCC7942_2308) + gcvH (SYNPCC7942_2046); evidence: computational
   follows step 3, 2
7. a 5,10-methylenetetrahydrofolate + NADP+ <=> a 5,10-methenyltetrahydrofolate + NADPH (EC 1.5.1.5)
   enzyme: Methylenetetrahydrofolate dehydrogenase (NADP+), encoded by folD (SYNPCC7942_0777)
8. a (6S)-5-formyltetrahydrofolate + ATP => a 5,10-methenyltetrahydrofolate + ADP + phosphate (EC 6.3.3.2)
   enzyme: 5-formyltetrahydrofolate cyclo-ligase, encoded by SYNPCC7942_1300; evidence: computational, PMID 15189570
9. a 5,10-methenyltetrahydrofolate + H2O <=> an N10-formyltetrahydrofolate + H+ (EC 3.5.4.9)
   enzyme: methenyltetrahydrofolate cyclohydrolase, encoded by folD (SYNPCC7942_0777); evidence: computational
   follows step 7

Genes (8): SYNPCC7942_1309, metH, glyA, gcvP, gcvT, gcvH, folD, SYNPCC7942_1300

Pathway name: N10-formyl-tetrahydrofolate biosynthesis

Identifier: 1CMET2-PWY
Synonyms: N10-formyl-THF biosynthesis
Pathway class: Folate Biosynthesis
Linked pathways: 5,6,7,8-tetrahydrofolate -> superpathway of tetrahydrofolate biosynthesis and salvage
Evidence: computational
